Gut microbiome atlas model msp_0653: Galactose metabolism
Organism: Muribaculaceae bacterium sp2 (metagenomic species pangenome msp_0653)
17 reactions.
The model file names no subsystems; reactions are grouped by the subsystem or pathway that their identifiers have in BiGG, VMH, KEGG or MetaCyc, so a group may be only a fragment of its pathway.

reaction | equation | compartment | EC | gene rule | PMID
rxn00214: UDPglucose 4-epimerase | UDP-glucose <-> UDP-galactose | cytosol | 5.1.3.2 | - | -
rxn00701: UDPglucose:alpha-D-galactose-1-phosphate uridylyltransferase | UDP-glucose + D-Galactose 1-phosphate <-> UDP-galactose + Glucose-1-phosphate | cytosol | 2.7.7.12 | - | -
rxn00819: Galactosylglycerol galactohydrolase | H2O + Galactosylglycerol -> Glycerol + Galactose | cytosol | 3.2.1.22 | - | -
rxn00808: ATP:D-galactose 1-phosphotransferase | ATP + Galactose -> ADP + D-Galactose 1-phosphate | cytosol | 2.7.1.6 | - | -
rxn00890: 1-alpha-D-Galactosyl-myo-inositol galactohydrolase | H2O + Galactinol -> Galactose + L-Inositol | cytosol | 3.2.1.22 | - | -
rxn00977: Epimelibiose galactohydrolase | H2O + Epimelibiose -> Galactose + D-Mannose | cytosol | 3.2.1.22 | - | -
rxn02093: Melibiitol galactohydrolase | H2O + Melibiitol -> Galactose + Sorbitol | cytosol | 3.2.1.22 | - | -
rxn02314: ATP:D-tagatose-6-phosphate 1-phosphotransferase | ATP + D-Tagatose 6-phosphate -> ADP + D-Tagatose 1,6-biphosphate | cytosol | 2.7.1.11, 2.7.1.144, 2.7.1.145, 2.7.1.56 | - | -
rxn02317: ITP:D-Tagatose 6-phosphate 1-phosphotransferase | ITP + D-Tagatose 6-phosphate <-> IDP + D-Tagatose 1,6-biphosphate | cytosol | 2.7.1.11 | - | -
rxn02315: CTP:D-Tagatose 6-phosphate 1-phosphotransferase | CTP + D-Tagatose 6-phosphate -> CDP + D-Tagatose 1,6-biphosphate | cytosol | 2.7.1.11 | - | -
rxn02316: UTP:D-Tagatose 6-phosphate 1-phosphotransferase | UTP + D-Tagatose 6-phosphate -> UDP + D-Tagatose 1,6-biphosphate | cytosol | 2.7.1.11 | - | -
rxn02596: a-galactosidase (stachyose) | H2O + Stachyose -> Galactose + Melitose | cytosol | 3.2.1.22 | - | -
rxn00818: Raffinose galactohydrolase | H2O + Melitose -> Sucrose + Galactose | cytosol | 3.2.1.22 | - | -
rxn00575: alpha-D-Glucoside glucohydrolase | H2O + Sucrose -> D-Glucose + D-Fructose | cytosol | 3.2.1.20, 3.2.1.26, 3.2.1.48 | - | -
rxn03838 | H2O + Manninotriose -> Galactose + Melibiose | cytosol | 3.2.1.22 | - | -
rxn00817: alpha-D-Glucoside glucohydrolase | H2O + Melibiose -> D-Glucose + Galactose | cytosol | 3.2.1.20, 3.2.1.22 | - | -
rxn06934: Protein-N(pai)-phosphohistidine:sugar N(pai)-phosphotransferase | H+ + Dulcose + Protein N-pros-phosphohistidine -> Galactitol 1-phosphate + Protein histidine | cytosol | 2.7.1.69 | - | -